# Cationic antimicrobial peptide (CAMP) resistance - Kaistella daneshvariae
KEGG pathway kda01503
Organism: Kaistella daneshvariae (Prokaryotes > Bacteria > Bacteroidota > Kaistella)
Derived from the reference map by orthology, which does not show that the pathway is active here.
Only part of this genome's gene assignments is listed here.
Class: Human Diseases > Drug resistance: antimicrobial

Cationic antimicrobial peptides (CAMPs) play an important role in host defense against microbial infection and are key components of the innate immune response. These are found among all classes of life ranging from prokaryotes to humans. In addition to the natural peptides, thousands of synthetic variants have been produced. CAMPs weaken the integrity of the bacterial inner and outer membranes and subsequently kill bacterial cells. On the other hand, bacteria have developed a number of mechanisms against CAMPs. These resistance mechanisms include decreased affinity to CAMPs by substitution of anionic cell surface constituents with cationic molecules; biosynthesis and crosslinking of cell envelope components; external trapping mechanisms that bind or neutralize the CAMPs by direct secretion of proteins, or the release of CAMPs binding molecules from the host cell surface; membrane efflux pumps; and production of peptidases.

[Interactions and regulation (reference wiring, genes placed by orthology)]
- EIB71_03745 [acrA]/EIB71_10300 [acrA] binds EIB71_03740 [acrB]/EIB71_10295 [acrB].
- The complex of EIB71_03745 [acrA]/EIB71_10300 [acrA] + EIB71_03740 [acrB]/EIB71_10295 [acrB] binds EIB71_04435 [tolC]/EIB71_10305 [tolC]/EIB71_10390 [tolC].
- EIB71_02220 [lpxA] activates KDO2-lipid A.

[Genes]
- EIB71_02220: acyl-ACP--UDP-N-acetylglucosamine O-acyltransferase [K00677; EC 2.3.1.129]
- EIB71_03165: N-acetylmuramoyl-L-alanine amidase [K01448; EC 3.5.1.28]
- EIB71_03745: efflux RND transporter periplasmic adaptor subunit [K03585]
- EIB71_10300: efflux RND transporter periplasmic adaptor subunit [K03585]
- EIB71_10140: peptidylprolyl isomerase [K03767; EC 5.2.1.8]
- EIB71_03185: PDZ domain-containing protein [K04771; EC 3.4.21.107]
- EIB71_04435: TolC family protein [K12340]
- EIB71_10305: TolC family protein [K12340]
- EIB71_10390: TolC family protein [K12340]
- EIB71_03740: efflux RND transporter permease subunit [K18138]
- EIB71_10295: efflux RND transporter permease subunit [K18138]
